RNA polymerase - Roseobacter ponti
KEGG pathway rpon03020
Organism: Roseobacter ponti (Prokaryotes > Bacteria > Alphaproteobacteria > Roseobacter)
The steps and any description are KEGG's general ones. This genome's genes are matched to them by orthology.
Class: Genetic Information Processing > Transcription

## Genes
  rpoB (G3256_02830): DNA-directed RNA polymerase subunit beta [K03043; EC 2.7.7.6]
  rpoC (G3256_02835): DNA-directed RNA polymerase subunit beta' [K03046; EC 2.7.7.6]
  G3256_03075: DNA-directed RNA polymerase subunit alpha [K03040; EC 2.7.7.6]
  G3256_02600: DNA-directed RNA polymerase subunit omega [K03060; EC 2.7.7.6]
